Organism: Arcanobacterium haemolyticum DSM 20595. Proteins placed by automatic annotation (unreviewed entries).

Sub-pathway: 5-amino-1-(5-phospho-D-ribosyl)imidazole-4-carboxamide from 5-amino-1-(5-phospho-D-ribosyl)imidazole-4-carboxylate
Step 1 of 2: phosphoribosylaminoimidazolesuccinocarboxamide synthase (EC 6.3.2.6). Genes: purC (Arch_0201, D7BM13)
  5-amino-1-(5-phospho-D-ribosyl)imidazole-4-carboxylate + L-aspartate + ATP = (2S)-2-[5-amino-1-(5-phospho-beta-D-ribosyl)imidazole-4-carboxamido]succinate + ADP + phosphate + 2 H(+) [RHEA:22628]
Step 2 of 2: adenylosuccinate lyase (EC 4.3.2.2). Genes: Arch_1177 (D7BPP0)
  N(6)-(1,2-dicarboxyethyl)-AMP = fumarate + AMP [RHEA:16853]
  (2S)-2-[5-amino-1-(5-phospho-beta-D-ribosyl)imidazole-4-carboxamido]succinate = 5-amino-1-(5-phospho-beta-D-ribosyl)imidazole-4-carboxamide + fumarate [RHEA:23920]

Sub-pathway: formate from 10-formyl-5,6,7,8-tetrahydrofolate
Step 1 of 1: formyltetrahydrofolate deformylase (EC 3.5.1.10). Genes: purU (Arch_1277, D7BK02)
  (6R)-10-formyltetrahydrofolate + H2O = (6S)-5,6,7,8-tetrahydrofolate + formate + H(+) [RHEA:19833]

Pathway: IMP biosynthesis via de novo pathway (purine metabolism) in Arcanobacterium haemolyticum DSM 20595.
